# Glyoxylate and dicarboxylate metabolism - Blautia massiliensis
KEGG pathway bmas00630
Organism: Blautia massiliensis (Prokaryotes > Bacteria > Clostridia > Blautia)
Genes are placed on KEGG's reference pathway by orthology. The organism may not use every step.
Class: Metabolism > Carbohydrate metabolism

[Reactions]
2-Phosphoglycolate => Glycolate. 2-Phosphoglycolate + H2O <=> Glycolate + Orthophosphate (R01334, EC 3.1.3.18). Catalysed by phosphoglycolate phosphatase: LK422_05655, LK422_10055, LK422_10120, LK422_12545.
Acetyl-CoA + Oxaloacetate <=> Citrate. Citrate + CoA <=> Acetyl-CoA + H2O + Oxaloacetate (R00351, EC 2.3.3.1, 2.3.3.5). Catalysed by citrate synthase: LK422_07215, LK422_11245.
L-Glutamate => L-Glutamine. ATP + L-Glutamate + Ammonia <=> ADP + Orthophosphate + L-Glutamine (R00253, EC 6.3.1.2). Catalysed by glutamine synthetase: LK422_05120, glnA (LK422_05150), LK422_12795.
L-Glutamine + 2-Oxoglutarate => L-Glutamate. 2 L-Glutamate + 2 Oxidized ferredoxin <=> L-Glutamine + 2-Oxoglutarate + 2 Reduced ferredoxin + 2 H+ (R00021, EC 1.4.7.1). Catalysed by glutamate synthase (ferredoxin): gltB (LK422_05140).
D-Glycerate => 2-Phospho-D-glycerate. D-Glycerate + ATP <=> 2-Phospho-D-glycerate + ADP (R08572, EC 2.7.1.165). Catalysed by glycerate 2-kinase: LK422_01965.
(R,R)-Tartaric acid <=> Oxaloacetate. (R,R)-Tartaric acid <=> Oxaloacetate + H2O (R00339, EC 4.2.1.32). Catalysed by L(+)-tartrate dehydratase alpha subunit: ttdA (LK422_15830); L(+)-tartrate dehydratase beta subunit: ttdB (LK422_15825).
4-Hydroxy-2-oxoglutarate <=> Pyruvate + Glyoxylate (R00470, EC 4.1.3.42). Catalysed by 2-dehydro-3-deoxyphosphogluconate aldolase / (4S)-4-hydroxy-2-oxoglutarate aldolase: LK422_13200, LK422_16095.
